# Cell cycle organisation > organelle division > plastid division > peptidoglycan system > UDP-N-acetylmuramic acid pentapeptide formation > enzyme MurF

Organism: Selaginella moellendorffii
Source: MapMan bin assignment (PLAZA 5.0)

Genes assigned to this bin (1):
- SMO259G0034

Identifier: 13.6.1.8.2.4
Parent bin: Cell cycle organisation > organelle division > plastid division > peptidoglycan system > UDP-N-acetylmuramic acid pentapeptide formation
